A KEGG organism pathway
Organism: Wielerella bovis (Prokaryotes > Bacteria > Betaproteobacteria > Wielerella)
Derived from the reference map by orthology, which does not show that the pathway is active here.

[Reactions]
- di-trans,poly-cis-Undecaprenyl diphosphate => di-trans,poly-cis-Undecaprenyl phosphate. di-trans,poly-cis-Undecaprenyl diphosphate + H2O <=> di-trans,poly-cis-Undecaprenyl phosphate + Orthophosphate (R05627, EC 3.6.1.27). Catalysed by undecaprenyl-diphosphatase: MIS45_03885.

The pathway described above: Teichoic acid biosynthesis - Wielerella bovis
KEGG pathway wbo00552
Class: Metabolism > Glycan biosynthesis and metabolism
